Organism: Cardamine hirsuta
Source: MapMan bin assignment (PLAZA 5.0)

Genes assigned to this bin (5):
CARHR002730, CARHR054000, CARHR054010, CARHR054740, CARHR120580

MapMan bin: RNA processing > RNA surveillance > exosome complex > EXO9 core complex > component RRP4
Identifier: 16.4.1.1.7
Parent bin: RNA processing > RNA surveillance > exosome complex > EXO9 core complex
